Mureine biosynthesis in Tunicatimonas pelagia NBRC 107804

Genome GCF_030506325.1 (Bacteroidota); 10 of 11 orthologous groups present.

- MurA, UDP-N-acetylglucosamine enolpyruvyl transferase (COG0766; EC 2.5.1.7): P0M28_RS09360 (WP_302209589.1, 441 aa)
  phosphoenolpyruvate + UDP-N-acetyl-alpha-D-glucosamine = UDP-N-acetyl-3-O-(1-carboxyvinyl)-alpha-D-glucosamine + phosphate
- MurB, UDP-N-acetylmuramate dehydrogenase (COG0812; 1.3.1.98): P0M28_RS22105 (WP_302205180.1, 366 aa)
  UDP-N-acetyl-alpha-D-muramate + NADP(+) = UDP-N-acetyl-3-O-(1-carboxyvinyl)-alpha-D-glucosamine + NADPH + H(+)
- MurC, UDP-N-acetylmuramate-alanine ligase (COG0773; EC 6.3.2.8): P0M28_RS25750 (WP_302206281.1, 456 aa)
  UDP-N-acetyl-alpha-D-muramate + L-alanine + ATP = UDP-N-acetyl-alpha-D-muramoyl-L-alanine + ADP + phosphate + H(+)
- MurE, UDP-N-acetylmuramyl tripeptide synthase (COG0769; EC 6.3.2.13): P0M28_RS20215 (WP_302204618.1, 493 aa)
  UDP-N-acetyl-alpha-D-muramoyl-L-alanyl-D-glutamate + meso-2,6-diaminopimelate + ATP = UDP-N-acetyl-alpha-D-muramoyl-L-alanyl-gamma-D-glutamyl-meso-2,6-diaminopimelate + ADP + phosphate + H(+)
- MurF, UDP-N-acetylmuramyl pentapeptide synthase (COG0770; EC 6.3.2.10): P0M28_RS24625 (WP_302205941.1, 428 aa), P0M28_RS28055 (WP_302206819.1, 824 aa)
  UDP-N-acetyl-alpha-D-muramoyl-L-alanyl-gamma-D-glutamyl-L-lysine + D-alanyl-D-alanine + ATP = UDP-N-acetyl-alpha-D-muramoyl-L-alanyl-gamma-D-glutamyl-L-lysyl-D-alanyl-D-alanine + ADP + phosphate + H(+)
- Rfe, UDP-N-acetylmuramyl pentapeptide phosphotransferase/UDP-N-acetylglucosamine-1-phosphate transferase (COG0472; EC 2.7.8.13): P0M28_RS08995 (WP_302209495.1, 392 aa), P0M28_RS20220 (WP_302204620.1, 417 aa)
  UDP-N-acetyl-alpha-D-muramoyl-L-alanyl-gamma-D-glutamyl-L-lysyl-D-alanyl-D-alanine + di-trans,octa-cis-undecaprenyl phosphate = Mur2Ac(oyl-L-Ala-gamma-D-Glu-L-Lys-D-Ala-D-Ala)-di-trans,octa-cis-undecaprenyl diphosphate + UMP
- MurG, UDP-N-acetylglucosamine:LPS N-acetylglucosamine transferase (COG0707; EC 2.4.1.227): P0M28_RS20230 (WP_302204622.1, 378 aa), P0M28_RS26700 (WP_302206557.1, 335 aa)
  Mur2Ac(oyl-L-Ala-gamma-D-Glu-L-Lys-D-Ala-D-Ala)-di-trans,octa-cis-undecaprenyl diphosphate + UDP-N-acetyl-alpha-D-glucosamine = beta-D-GlcNAc-(1->4)-Mur2Ac(oyl-L-Ala-gamma-D-Glu-L-Lys-D-Ala-D-Ala)-di-trans,octa-cis-undecaprenyl diphosphate + UDP + H(+)
- MurI, Glutamate racemase (COG0796; EC 5.1.1.3): P0M28_RS15370 (WP_302203271.1, 276 aa)
  L-glutamate = D-glutamate
- DdlA, D-alanine-D-alanine ligase (COG1181; EC 6.3.2.4): P0M28_RS22745 (WP_302205381.1, 363 aa), P0M28_RS23480 (WP_302205605.1, 320 aa)
  2 D-alanine + ATP = D-alanyl-D-alanine + ADP + phosphate + H(+)
- Alr, Alanine racemase (COG0787; EC 5.1.1.1): P0M28_RS28055 (WP_302206819.1, 824 aa)
  L-alanine = D-alanine
Not found in this genome: MurD (COG0771)
